Regulon: LOC103836802 targets
Species: Brassica rapa
Database: PlantRegMap
Method: promoter motif matches that lie in conserved elements or pass the FunTFBS conservation filter

Targets with a functional binding site (FunTFBS) (73):
LOC103860563, LOC103843547, LOC103855228, LOC103827767, LOC103831678, LOC103872722, LOC103866191, LOC103846736, LOC103827929, LOC103870516, LOC103855738, LOC103835844, LOC103875106, LOC103857121, LOC103829505, LOC103840632, LOC103855299, LOC103831232, LOC103838693, LOC103832153, LOC103837613, LOC103827994, LOC103857888, LOC103870545, LOC103850460,
LOC103864161, LOC103832485, LOC103847460, LOC103841957, LOC103864251, LOC103849638, LOC103870517, LOC103844004, LOC103835477, LOC103831166, LOC103841408, LOC103873260, LOC103838271, LOC103844193, LOC103862831, LOC103860109, LOC103846471, LOC103847147, LOC103851530, LOC103849086, LOC103839401, LOC103873129, LOC103854904, LOC103842377, LOC103827975,
LOC103850658, LOC103834279, LOC103867536, LOC103870827, LOC103864004, LOC103863571, LOC103842978, LOC103840631, LOC103858000, LOC103832494, LOC103871822, LOC103834091, LOC103828084, LOC103874209, LOC103831735, LOC103863385, LOC103839781, LOC103870944, LOC103858563, LOC103862190, LOC103836537, LOC103868771, LOC103873825

Targets with a motif in a conserved element (256):
LOC103834992, LOC103861398, LOC103829630, LOC103842558, LOC103861341, LOC103855065, LOC103872000, LOC103873828, LOC103873492, LOC103848475, LOC103841290, LOC103863151, LOC103871753, LOC103867182, LOC103836765, LOC103847453, LOC103840712, LOC103845814, LOC103868570, LOC103848419, LOC103848249, LOC103842838, LOC103867773, LOC103846160, LOC103838873,
LOC103850442, LOC103835967, LOC103839514, LOC103870218, LOC103855158, LOC103840205, LOC103852452, LOC103843381, LOC103862212, LOC103857852, LOC103844785, LOC103836451, LOC103864361, LOC103858437, LOC103859493, TRNAP-UGG, LOC103851612, LOC103868546, LOC103833650, LOC103846532, LOC103853505, LOC103871255, LOC103836054, LOC103842715, LOC103849641,
LOC103852483, LOC103868642, TRNAS-UGA, LOC103827839, LOC103862749, LOC103836130, LOC103847420, LOC103843534, LOC103857897, LOC103841767, LOC103829190, LOC103843146, LOC103874415, LOC103840662, LOC103856518, LOC103864449, LOC103840734, LOC103836983, LOC103843010, LOC103861434, LOC103836326, LOC103860247, LOC103844049, LOC103855717, LOC103838169,
LOC103858009, LOC103862233, LOC103870894, LOC103857597, LOC103840105, LOC103852548, LOC103857982, LOC103839976, LOC103829020, LOC103873385, LOC103862849, LOC103845804, LOC103839504, LOC103845940, LOC103845193, LOC103861399, LOC103837012, LOC103836501, LOC103846676, LOC103867881, LOC103866408, LOC103871531, LOC103858887, LOC103863880, LOC103846518,
LOC103843962, LOC103872332, LOC103858132, LOC103858903, LOC103869563, TRNAS-AGA, LOC103855025, LOC103850399, LOC103869910, LOC103866536, LOC103844823, LOC103867646, LOC103843462, LOC103856663, LOC103832144, LOC103860372, LOC103875032, LOC103857525, LOC103841834, LOC103829559, LOC103847482, LOC103829678, LOC103845517, LOC103861507, LOC103871727,
LOC103859616, LOC103841056, LOC103852661, LOC103852198, LOC103843416, LOC103860679, LOC103859774, LOC103846177, LOC103834470, LOC103861229, LOC103850908, LOC103832379, LOC103870363, LOC103849438, LOC103853807, LOC103861199, LOC103855420, LOC103863886, LOC103835317, LOC103846569, LOC103845921, LOC103831187, LOC103853941, LOC103874975, LOC103862536,
LOC103872823, LOC103863789, LOC103852701, LOC103838730, LOC103852857, LOC103867059, LOC103832224, LOC103860268, LOC103855932, LOC103829946, LOC103851604, LOC103870543, LOC103838823, LOC103831639, TRNAA-AGC, LOC103839381, LOC103852708, LOC103865726, LOC103858078, LOC103838237, LOC103869628, LOC103863085, LOC103836377, LOC103860026, LOC103866973,
LOC103830437, LOC103855005, LOC103857184, LOC103874354, LOC103835965, LOC103874676, LOC103866875, LOC103861149, LOC103853261, LOC103874952, LOC103840394, LOC103873474, LOC103872348, LOC103847463, LOC103857952, LOC103850070, LOC103830278, LOC103851032, LOC103859674, LOC103875455, LOC103843870, LOC103853556, LOC103834742, LOC103858351, LOC103856052,
LOC103867950, LOC103856812, LOC103858720, LOC103871793, LOC103865217, LOC103854831, LOC103852029, LOC103833539, LOC103840064, LOC103857813, LOC103846522, LOC103848962, LOC103854702, LOC103843788, LOC103865707, LOC103834456, LOC103858989, LOC103857914, LOC103843347, LOC103866943, LOC103871251, LOC103830162, LOC103874009, LOC103842896, LOC103839483,
LOC103861647, LOC103866627, LOC103837261, LOC103864426, LOC103831312, LOC103862489, LOC103861964, LOC103837219, LOC103866319, LOC103855225, LOC103831030, LOC103834941, LOC103837642, LOC103854897, LOC103831579, LOC103843559, LOC103843433, LOC103847328, LOC103827905, LOC103829934, LOC103854578, LOC103874775, LOC103844981, LOC103841133, LOC103838695,
LOC103832486, LOC103854917, LOC103858785, LOC103872546, LOC103850167, LOC103858885
